A KEGG organism pathway
Organism: Lupinus angustifolius (narrow-leaved blue lupine) (Eukaryotes > Plants > Eudicots > Pea family)
The steps and any description are KEGG's general ones. This genome's genes are matched to them by orthology.

[Interactions and regulation (reference wiring, genes placed by orthology)]
- 109352037 [DRS2] group (109352037 [DRS2], 109345835 [DRS2], 109355030 [DRS2], 109331428 [DRS2], 109345994 [DRS2], 109325415 [DRS2], 109338274 [DRS2], 109362782 [DRS2]) binds 109328615 [TMEM30] group (109328615 [TMEM30], 109334439 [TMEM30], 109339358 [TMEM30], 109351226 [TMEM30], 109347983 [TMEM30], 109351994 [TMEM30]).
- 109352037 [DRS2] group changes state to Phosphatidylserine.
- 109342960 [MAP2K1] phosphorylates 109351622 [ERK].
- 109351622 [ERK] indirectly induces expression of 109343853 [ATP2A].
- 109330310 [RAB5C]/109360475 [RAB5C]/109341353 [RAB5C] binds 109362109 [VPS3] group (109362109 [VPS3], 109360502 [VPS8], 109360602 [VPS11], 109362687 [VPS16], 109343271 [VPS18], 109335092 [VPS33A]).
- S-Adenosyl-L-methionine activates 109329679 [DNMT3].
- 109329679 [DNMT3] indirectly inhibits 109340653 [DUSP2S] group (109340653 [DUSP2S], 109357496 [DUSP2S], 109359211 [DUSP2S], 109356343 [DUSP2S]).
- 109340653 [DUSP2S] group inhibits 109351622 [ERK].
- 109347451 [PQLC2] group (109347451 [PQLC2], 109350097 [PQLC2], 109357955 [PQLC2], 109330735 [PQLC2]) changes state to L-Arginine.
- 109360602 [VPS11] group (109360602 [VPS11], 109362687 [VPS16], 109343271 [VPS18], 109335092 [VPS33A], 109338723 [VPS39], 109331177 [VPS39], 109342768 [VPS41], 109351696 [VPS41]) binds 109360966 [RAB7A] group (109360966 [RAB7A], 109325268 [RAB7A], 109352313 [RAB7A], 109338911 [RAB7A], 109342930 [RAB7A], 109362310 [RAB7A], 109351511 [RAB7A], 109325120 [RAB7A], 109351216 [RAB7A]).

[Genes]
- 109339010: sphingosine kinase 1-like [K04718; EC 2.7.1.91]
- 109333659: sphingosine kinase 1-like [K04718; EC 2.7.1.91]
- 109351622: mitogen-activated protein kinase homolog NTF6 [K04371; EC 2.7.11.24]
- 109342960: mitogen-activated protein kinase kinase 6 [K04368; EC 2.7.12.2]
- 109329679: uncharacterized LOC109329679 [K17398; EC 2.1.1.37]
- 109343853: calcium-transporting ATPase 3, endoplasmic reticulum-type [K05853; EC 7.2.2.10]
- 109340653: protein-tyrosine-phosphatase IBR5-like [K04459; EC 3.1.3.16, 3.1.3.48]
- 109357496: protein-tyrosine-phosphatase IBR5-like [K04459; EC 3.1.3.16, 3.1.3.48]
- 109359211: protein-tyrosine-phosphatase IBR5-like [K04459; EC 3.1.3.16, 3.1.3.48]
- 109356343: protein-tyrosine-phosphatase IBR5-like [K04459; EC 3.1.3.16, 3.1.3.48]
- 109352037: phospholipid-transporting ATPase 1-like [K14802; EC 7.6.2.1]
- 109345835: phospholipid-transporting ATPase 1-like [K14802; EC 7.6.2.1]
- 109355030: phospholipid-transporting ATPase 1-like [K14802; EC 7.6.2.1]
- 109331428: phospholipid-transporting ATPase 3-like [K14802; EC 7.6.2.1]
- 109345994: phospholipid-transporting ATPase 1-like [K14802; EC 7.6.2.1]
- 109325415: phospholipid-transporting ATPase 1-like [K14802; EC 7.6.2.1]
- 109338274: phospholipid-transporting ATPase 3-like [K14802; EC 7.6.2.1]
- 109362782: phospholipid-transporting ATPase 1-like [K14802; EC 7.6.2.1]
- 109328615: putative ALA-interacting subunit 2 [K26935]
- 109334439: ALA-interacting subunit 3-like [K26935]
- 109339358: ALA-interacting subunit 3-like [K26935]
- 109351226: ALA-interacting subunit 1-like [K26935]
- 109347983: ALA-interacting subunit 3-like [K26935]
- 109351994: ALA-interacting subunit 3-like [K26935]
- 109348737: rac-like GTP-binding protein RHO1 [K04392]
- 109332859: rac-like GTP-binding protein RHO1 [K04392]
- 109338531: rac-like GTP-binding protein RAC2 [K04392]
- 109339182: rac-like GTP-binding protein RAC2 [K04392]
- 109332331: rac-like GTP-binding protein RAC13 [K04392]
- 109351352: rac-like GTP-binding protein ARAC7 [K04392]
- 109332964: rac-like GTP-binding protein RHO1 [K04392]
- 109343975: rac-like GTP-binding protein 5 [K04392]
- 109353220: rac-like GTP-binding protein 5 [K04392]
- 109358345: rac-like GTP-binding protein ARAC7 [K04392]
- 109362743: rac-like GTP-binding protein ARAC8 [K04392]
- 109361493: rac-like GTP-binding protein ARAC8 [K04392]
- 109331063: rac-like GTP-binding protein RHO1 [K04392]
- 109355497: rac-like GTP-binding protein 5 [K04392]
- 109325168: rac-like GTP-binding protein RAC1 [K04392]
- 109354746: calreticulin-like [K08057]
- 109335991: calreticulin [K08057]
- 109346220: calreticulin-like [K08057]
- 109355435: calreticulin-3-like [K08057]
- 109352351: calreticulin-3-like [K08057]
- 109330310: ras-related protein RHN1-like [K07889]
- 109360475: ras-related protein RHN1 [K07889]
- 109341353: ras-related protein RHN1-like [K07889]
- 109362109: transforming growth factor-beta receptor-associated protein 1 [K20177]
- 109360502: vacuolar protein sorting-associated protein 8 homolog [K20178]
- 109360602: vacuolar protein-sorting-associated protein 11 homolog [K20179]
- 109362687: protein VACUOLELESS1 [K20180]
- 109343271: vacuolar protein sorting-associated protein 18 homolog [K20181]
- 109335092: vacuolar protein-sorting-associated protein 33 homolog [K20182]
- 109338723: vam6/Vps39-like protein [K20183]
- 109331177: vam6/Vps39-like protein [K20183]
- 109342768: vacuolar protein sorting-associated protein 41 homolog [K20184]
- 109351696: vacuolar protein sorting-associated protein 41 homolog [K20184]
- 109360966: ras-related protein Rab7-like [K07897; EC 3.6.5.2]
- 109325268: ras-related protein Rab7-like [K07897; EC 3.6.5.2]
- 109352313: ras-related protein Rab7 [K07897; EC 3.6.5.2]
- 109338911: ras-related protein Rab7 [K07897; EC 3.6.5.2]
- 109342930: ras-related protein Rab7-like [K07897; EC 3.6.5.2]
- 109362310: ras-related protein Rab7-like [K07897; EC 3.6.5.2]
- 109351511: ras-related protein Rab7-like [K07897; EC 3.6.5.2]
- 109325120: ras-related protein Rab7 [K07897; EC 3.6.5.2]
- 109351216: ras-related protein Rab7-like [K07897; EC 3.6.5.2]
- 109347451: probable vacuolar amino acid transporter YPQ1 [K23678]
- 109350097: probable vacuolar amino acid transporter YPQ1 [K23678]
- 109357955: probable vacuolar amino acid transporter YPQ1 [K23678]
- 109330735: seven transmembrane protein 1-like [K23678]
- 109350373: arginase 1, mitochondrial [K01476; EC 3.5.3.1]
- 109343986: ornithine decarboxylase-like [K01581; EC 4.1.1.17]
- LDC (109327937): ornithine decarboxylase-like [K01581; EC 4.1.1.17]
- 109347484: cytochrome b-c1 complex subunit Rieske-4, mitochondrial-like [K00411; EC 7.1.1.8]
- 109335729: cytochrome b-c1 complex subunit Rieske-4, mitochondrial-like [K00411; EC 7.1.1.8]
- 109350358: cytochrome b-c1 complex subunit Rieske-4, mitochondrial-like [K00411; EC 7.1.1.8]
- 109346399: triacylglycerol lipase 1 [K01052; EC 3.1.1.13]
- 109340705: triacylglycerol lipase 2-like [K01052; EC 3.1.1.13]
- 109352926: triacylglycerol lipase 2-like [K01052; EC 3.1.1.13]

The pathway described above: Efferocytosis - Lupinus angustifolius (narrow-leaved blue lupine)
KEGG pathway lang04148
Class: Cellular Processes > Transport and catabolism
